EMBL GEMs Lactobacillus farraginis DSM 18382 JCM 14108: 4 hydroxyphenylacetate catabolism
Organism: Lactobacillus farraginis DSM 18382 JCM 14108
5 reactions and 1 gene.
The model file names no subsystems; reactions are grouped by the subsystem or pathway that their identifiers have in BiGG, VMH, KEGG or MetaCyc, so a group may be only a fragment of its pathway.

- Flavin adenine dinucleotide reduced + O2 + 4-Hydroxyphenylacetate → Flavin adenine dinucleotide oxidized + H2O + 3-4-Dihydroxyphenylacetate in the cytosol. 4 hydroxyphenylacetate 3 monooxygenase FADH2 (EC 1.14.14.9), no gene assigned.
- O2 + 3-4-Dihydroxyphenylacetate → H+ + 2-Hydroxy-5-carboxymethylmuconate-Semialdehyde in the cytosol. 3 4 dihydroxyphenylacetate 2 3 dioxygenase (EC 1.13.11.15), no gene assigned.
- H2O + Nicotinamide adenine dinucleotide + 2-Hydroxy-5-carboxymethylmuconate-Semialdehyde → 2 H+ + Nicotinamide adenine dinucleotide - reduced + 5-Carboxymethyl-2-hydroxymuconate in the cytosol. 4 carboxy 2 hydroxymuconate 6 semialdehyde dehydrogenase (EC 1.2.1.60), no gene assigned.
- 5-Carboxymethyl-2-hydroxymuconate → 5-Carboxy-2-oxohept-3-enedioate in the cytosol. 5 carboxymethyl 2 hydroxymuconate delta isomerase (EC 5.3.3.10), no gene assigned.
- H+ + 5-Carboxy-2-oxohept-3-enedioate → CO2 + 2-Hydroxyhepta-2-4-dienedioate in the cytosol. 5 carboxy 2 oxohept 3 enedioate decarboxylation, encoded by WP_035178038.1.